Galactose metabolism in Ureibacillus thermosphaericus

Class: Carbohydrate metabolism. Proteins placed by automatic annotation (unreviewed entries).

Member: UDP-glucose 4-epimerase (EC 5.1.3.2). Genes: HNR36_002776 (A0A840Q5X8)
  UDP-alpha-D-glucose = UDP-alpha-D-galactose [RHEA:22168]
